Organism: Atlantisia rogersi. Proteins placed by automatic annotation (unreviewed entries).

Member: 2-(3-amino-3-carboxypropyl)histidine synthase (EC 2.5.1.108). Genes: Dph1 (ATLROG_R12732, A0A7L3X3G2)
  L-histidyl-[translation elongation factor 2] + S-adenosyl-L-methionine = 2-[(3S)-amino-3-carboxypropyl]-L-histidyl-[translation elongation factor 2] + S-methyl-5'-thioadenosine + H(+) [RHEA:36783]
Other members. Genes: Dph2 (ATLROG_R02328, A0A7L3X4I6)

Pathway: peptidyl-diphthamide biosynthesis (protein modification) in Atlantisia rogersi.
